Benzoate degradation - Chromobacterium sp. ATCC 53434
KEGG pathway chro00362
Organism: Chromobacterium sp. ATCC 53434 (Prokaryotes > Bacteria > Betaproteobacteria > Chromobacterium)
The steps and any description are KEGG's general ones. This genome's genes are matched to them by orthology.
Class: Metabolism > Xenobiotics biodegradation and metabolism

Reactions
2-Oxo-2,3-dihydrofuran-5-acetate => 3-Oxoadipate. 2-Oxo-2,3-dihydrofuran-5-acetate + H2O <=> 3-Oxoadipate (R02991, EC 3.1.1.24). Catalysed by 3-oxoadipate enol-lactonase: CXB49_15665.
Cyclohexane-1-carboxylate => trans-4-Hydroxycyclohexanecarboxylate. Cyclohexane-1-carboxylate + 2 Reduced ferredoxin + Oxygen + 2 H+ <=> trans-4-Hydroxycyclohexanecarboxylate + 2 Oxidized ferredoxin + H2O (R13327, EC 1.14.15.40). Catalysed by ferredoxin, 2Fe-2S: fdx (CXB49_16740).
2-Hydroxy-2,4-pentadienoate => 4-Hydroxy-2-oxopentanoate. 2-Hydroxy-2,4-pentadienoate + H2O <=> 4-Hydroxy-2-oxopentanoate (R02601, EC 4.2.1.80). Catalysed by 2-oxopent-4-enoate/cis-2-oxohex-4-enoate hydratase: CXB49_03840.
4-Hydroxy-2-oxopentanoate => Acetaldehyde + Pyruvate. Acetaldehyde + Pyruvate <=> 4-Hydroxy-2-oxopentanoate (R00750, EC 4.1.3.39). Catalysed by 4-hydroxy 2-oxovalerate aldolase: dmpG (CXB49_03860).
Acetaldehyde <=> Acetyl-CoA. Acetaldehyde + CoA + NAD+ <=> Acetyl-CoA + NADH + H+ (R00228, EC 1.2.1.10). Catalysed by acetaldehyde dehydrogenase: CXB49_03855.
2-Hydroxymuconate semialdehyde => 2-Hydroxymuconate. 2-Hydroxymuconate semialdehyde + NAD+ + H2O <=> 2-Hydroxymuconate + NADH + H+ (R02762, EC 1.2.1.85). Catalysed by aminomuconate-semialdehyde/2-hydroxymuconate-6-semialdehyde dehydrogenase: CXB49_03835.
2-Hydroxymuconate <=> gamma-Oxalocrotonate (R03966, EC 5.3.2.6). Catalysed by 4-oxalocrotonate tautomerase: CXB49_03850, CXB49_10315.
gamma-Oxalocrotonate => 2-Hydroxy-2,4-pentadienoate. gamma-Oxalocrotonate <=> 2-Hydroxy-2,4-pentadienoate + CO2 (R02602, EC 4.1.1.77). Catalysed by 2-oxo-3-hexenedioate decarboxylase: dmpH (CXB49_03845).
Benzene-1,2,4-triol => 3-Hydroxy-cis,cis-muconate. Benzene-1,2,4-triol + Oxygen <=> 3-Hydroxy-cis,cis-muconate (R04061, EC 1.13.11.37). Catalysed by hydroxyquinol 1,2-dioxygenase: CXB49_05325.
2-Maleylacetate => 3-Oxoadipate. 3-Oxoadipate + NAD+ <=> 2-Maleylacetate + NADH + H+ (R02988, EC 1.3.1.32). Catalysed by maleylacetate reductase: CXB49_05330.
3-Oxoadipate => 3-Oxoadipyl-CoA. Succinyl-CoA + 3-Oxoadipate <=> Succinate + 3-Oxoadipyl-CoA (R02990, EC 2.8.3.6). Catalysed by 3-oxoadipate CoA-transferase, alpha subunit: CXB49_05345; 3-oxoadipate CoA-transferase, beta subunit: CXB49_05350.
3-Oxoadipyl-CoA => Succinyl-CoA + Acetyl-CoA. Succinyl-CoA + Acetyl-CoA <=> CoA + 3-Oxoadipyl-CoA (R00829, EC 2.3.1.16, 2.3.1.174). Catalysed by acetyl-CoA acyltransferase: CXB49_08145; 3-oxoadipyl-CoA thiolase: pcaF (CXB49_05285), pcaF (CXB49_05355).
2-Maleylacetate => 3-Oxoadipate. 3-Oxoadipate + NADP+ <=> 2-Maleylacetate + NADPH + H+ (R02989, EC 1.3.1.32). Catalysed by maleylacetate reductase: CXB49_05330.
2-Carboxy-2,5-dihydro-5-oxofuran-2-acetate <=> 2-Oxo-2,3-dihydrofuran-5-acetate. 2-Carboxy-2,5-dihydro-5-oxofuran-2-acetate <=> 2-Oxo-2,3-dihydrofuran-5-acetate + CO2 (R03470, EC 4.1.1.44). Catalysed by 4-carboxymuconolactone decarboxylase: CXB49_05085.
3-Hydroxypimeloyl-CoA => 3-Oxopimeloyl-CoA. 3-Hydroxypimeloyl-CoA + NAD+ <=> 3-Oxopimeloyl-CoA + NADH + H+ (R05305, EC 1.1.1.35). Catalysed by 3-hydroxyacyl-CoA dehydrogenase: CXB49_08140.
3-Oxopimeloyl-CoA => Glutaryl-CoA. 3-Oxopimeloyl-CoA + CoA <=> Glutaryl-CoA + Acetyl-CoA (R05586, EC 2.3.1.16). Catalysed by acetyl-CoA acyltransferase: CXB49_08145.
Glutaryl-CoA => Crotonoyl-CoA. Glutaryl-CoA + Electron-transferring flavoprotein <=> Crotonoyl-CoA + Reduced electron-transferring flavoprotein + CO2 (R02488, EC 1.3.8.6). Catalysed by glutaryl-CoA dehydrogenase: CXB49_01755.
(S)-3-Hydroxybutanoyl-CoA => Acetoacetyl-CoA. (S)-3-Hydroxybutanoyl-CoA + NADP+ <=> Acetoacetyl-CoA + NADPH + H+ (R01976, EC 1.1.1.157). Catalysed by 3-hydroxybutyryl-CoA dehydrogenase: CXB49_12135.
Acetoacetyl-CoA => Acetyl-CoA. 2 Acetyl-CoA <=> CoA + Acetoacetyl-CoA (R00238, EC 2.3.1.16, 2.3.1.9). Catalysed by acetyl-CoA C-acetyltransferase: CXB49_07800, CXB49_12125; acetyl-CoA acyltransferase: CXB49_08145.
2,3-Dihydroxybenzoate => 3-Carboxy-2-hydroxymuconate semialdehyde. 2,3-Dihydroxybenzoate + Oxygen <=> 3-Carboxy-2-hydroxymuconate semialdehyde (R01507, EC 1.13.11.14). Catalysed by 2,3-dihydroxy-p-cumate/2,3-dihydroxybenzoate 3,4-dioxygenase: CXB49_03825.
3-Carboxy-2-hydroxymuconate semialdehyde => 2-Hydroxymuconate semialdehyde. 2-Hydroxymuconate semialdehyde + CO2 <=> 3-Carboxy-2-hydroxymuconate semialdehyde (R02763, EC 4.1.1.-). Catalysed by HCOMODA/2-hydroxy-3-carboxy-muconic semialdehyde decarboxylase: CXB49_03830.
2,6-Dihydroxybenzoate => Resorcinol. 2,6-Dihydroxybenzoate <=> Resorcinol + CO2 (R11353, EC 4.1.1.103). Catalysed by gamma-resorcylate decarboxylase: CXB49_05340.
